Cysteine biosynthesis in Fervidibacillus albus MEBiC13591

Genome GCF_026547225.1 (Bacilli); 5 of 8 orthologous groups present.

- MET3, Sulfate adenylyltransferase small subunit (COG2046; EC 2.7.7.4): OE104_RS06350 (WP_275418741.1, 391 aa), OE104_RS14555 (WP_275419203.1, 391 aa)
  sulfate + ATP + H(+) = adenosine 5'-phosphosulfate + diphosphate
- CysC, Adenylylsulfate kinase (COG0529; EC 2.7.1.25): OE104_RS06355 (WP_275418742.1, 200 aa), OE104_RS14565 (WP_275419204.1, 200 aa)
  adenosine 5'-phosphosulfate + ATP = 3'-phosphoadenylyl sulfate + ADP + H(+)
- CysH, Phosphoadenylyl sulfate (PAPS) reductase (COG0175; EC 1.8.4.8): OE104_RS06345 (WP_275418740.1, 251 aa)
  [thioredoxin]-disulfide + sulfite + adenosine 3',5'-bisphosphate + 2 H(+) = [thioredoxin]-dithiol + 3'-phosphoadenylyl sulfate
- CysE, Serine acetyltransferase (COG1045; EC 2.3.1.30): OE104_RS12985 (WP_275417233.1, 219 aa), OE104_RS15035 (WP_275419216.1, 209 aa)
  L-serine + acetyl-CoA = O-acetyl-L-serine + CoA
- CysK, Cysteine synthase (COG0031; EC 2.5.1.47): OE104_RS13140 (WP_275419181.1, 306 aa)
  O-acetyl-L-serine + hydrogen sulfide = L-cysteine + acetate
Not found in this genome: CysN (COG2895), CysJ (COG0369), CysI (COG0155)
